Protein glycosylation in Methanobrevibacter woesei

Class: Protein modification. Proteins placed by automatic annotation (unreviewed entries).

Other members. Genes: MBBWO_14060 (A0A2U1S5Z9)
